Protein glycosylation in Zosterops lateralis melanops

Class: Protein modification. Proteins placed by automatic annotation (unreviewed entries).

Member: glycoprotein 6-alpha-L-fucosyltransferase (EC 2.4.1.68). Genes: ENSZLMG00000013678.1 (A0A8D2Q0A0)
  N(4)-{beta-D-GlcNAc-(1->2)-alpha-D-Man-(1->3)-[beta-D-GlcNAc-(1->2)-alpha-D-Man-(1->6)]-beta-D-Man-(1->4)-beta-D-GlcNAc-(1->4)-beta-D-GlcNAc}-L-asparaginyl-[protein] + GDP-beta-L-fucose = an N(4)-{beta-D-GlcNAc-(1->2)-alpha-D-Man-(1->3)-[beta-D-GlcNAc-(1->2)-alpha-D-Man-(1->6)]-beta-D-Man-(1->4)-beta-D-GlcNAc-(1->4)-[alpha-L-Fuc-(1->6)]-beta-D-GlcNAc}-L-asparaginyl-[protein] + GDP + H(+) [RHEA:12985]
Member: UDP-N-acetylglucosamine--dolichyl-phosphate N-acetylglucosaminephosphotransferase (EC 2.7.8.15). Genes: ENSZLMG00000010092.1 (A0A8D2PQE9)
  a di-trans,poly-cis-dolichyl phosphate + UDP-N-acetyl-alpha-D-glucosamine = an N-acetyl-alpha-D-glucosaminyl-diphospho-di-trans,poly-cis-dolichol + UMP [RHEA:13289]
Member: dolichyldiphosphatase (EC 3.6.1.43). Genes: ENSZLMG00000003976.1 (A0A8D2QN67)
  a di-trans,poly-cis-dolichyl diphosphate + H2O = a di-trans,poly-cis-dolichyl phosphate + phosphate + H(+) [RHEA:14385]
Member: xylosylprotein 4-beta-galactosyltransferase (EC 2.4.1.133). Genes: ENSZLMG00000007092.1 (A0A8D2P8V4)
  3-O-(beta-D-xylosyl)-L-seryl-[protein] + UDP-alpha-D-galactose = 3-O-(beta-D-galactosyl-(1->4)-beta-D-xylosyl)-L-seryl-[protein] + UDP + H(+) [RHEA:15297]
Member: N-acetylgalactosaminide beta-1,3-galactosyltransferase (EC 2.4.1.122). Genes: ENSZLMG00000013057.1 (A0A8D2Q0R8)
  an N-acetyl-alpha-D-galactosaminyl derivative + UDP-alpha-D-galactose = a beta-D-galactosyl-(1->3)-N-acetyl-alpha-D-galactosaminyl derivative + UDP + H(+) [RHEA:15621]
Member: alpha-1,6-mannosyl-glycoprotein 6-beta-N-acetylglucosaminyltransferase (EC 2.4.1.155). Genes: ENSZLMG00000001585.1 (A0A8D2NQR4), ENSZLMG00000009980.1 (A0A8D2PHV9)
  N(4)-{beta-D-GlcNAc-(1->2)-[beta-D-GlcNAc-(1->4)]-alpha-D-Man-(1->3)-[beta-D-GlcNAc-(1->2)-alpha-D-Man-(1->6)]-beta-D-Man-(1->4)-beta-D-GlcNAc-(1->4)-beta-D-GlcNAc}-L-asparaginyl-[protein] + UDP-N-acetyl-alpha-D-glucosamine = N(4)-{beta-D-GlcNAc-(1->2)-[beta-D-GlcNAc-(1->4)]-alpha-D-Man-(1->3)-[beta-D-GlcNAc-(1->2)-[beta-D-GlcNAc-(1->6)]-alpha-D-Man-(1->6)]-beta-D-Man-(1->4)-beta-D-GlcNAc-(1->4)-beta-D-GlcNAc}-L-asparaginyl-[protein] + UDP + H(+) [RHEA:16921]
Member: dolichyl-phosphate-mannose--protein mannosyltransferase (EC 2.4.1.109). Genes: ENSZLMG00000010681.1 (A0A8D2PJW7)
  a di-trans,poly-cis-dolichyl beta-D-mannosyl phosphate + L-seryl-[protein] = 3-O-(alpha-D-mannosyl)-L-seryl-[protein] + a di-trans,poly-cis-dolichyl phosphate + H(+) [RHEA:17377]
  a di-trans,poly-cis-dolichyl beta-D-mannosyl phosphate + L-threonyl-[protein] = 3-O-(alpha-D-mannosyl)-L-threonyl-[protein] + a di-trans,poly-cis-dolichyl phosphate + H(+) [RHEA:53396]
Member: N-acetyllactosamine synthase (EC 2.4.1.90). Genes: ENSZLMG00000004686.1 (A0A8D2NY66), ENSZLMG00000006201.1 (A0A8D2P4H9), ENSZLMG00000007461.1 (A0A8D2P9I8)
  N-acetyl-D-glucosamine + UDP-alpha-D-galactose = beta-D-galactosyl-(1->4)-N-acetyl-D-glucosamine + UDP + H(+) [RHEA:17745]
Member: N-acetyllactosamine synthase (EC 2.4.1.90); neolactotriaosylceramide beta-1,4-galactosyltransferase (EC 2.4.1.275); beta-N-acetylglucosaminylglycopeptide beta-1,4-galactosyltransferase (EC 2.4.1.38). Genes: ENSZLMG00000012873.1 (A0A8D2PUB5)
  N-acetyl-D-glucosamine + UDP-alpha-D-galactose = beta-D-galactosyl-(1->4)-N-acetyl-D-glucosamine + UDP + H(+) [RHEA:17745]
  a beta-D-GlcNAc-(1->3)-beta-D-Gal-(1->4)-beta-D-Glc-(1<->1)-Cer(d18:1(4E)) + UDP-alpha-D-galactose = a neolactoside nLc4Cer(d18:1(4E)) + UDP + H(+) [RHEA:31499]
  an N-acetyl-beta-D-glucosaminyl derivative + UDP-alpha-D-galactose = a beta-D-galactosyl-(1->4)-N-acetyl-beta-D-glucosaminyl derivative + UDP + H(+) [RHEA:22932]
  a beta-D-glucosylceramide + UDP-alpha-D-galactose = a beta-D-galactosyl-(1->4)-beta-D-glucosyl-(1<->1)-ceramide + UDP + H(+) [RHEA:62552]
  a neolactoside IV(3)-beta-GlcNAc-nLc4Cer + UDP-alpha-D-galactose = a neolactoside nLc6Cer + UDP + H(+) [RHEA:62548]
Member: dolichyl-phosphate beta-D-mannosyltransferase (EC 2.4.1.83). Genes: ENSZLMG00000010362.1 (A0A8D2PIB0)
  a di-trans,poly-cis-dolichyl phosphate + GDP-alpha-D-mannose = a di-trans,poly-cis-dolichyl beta-D-mannosyl phosphate + GDP [RHEA:21184]
Member: dolichyl-diphosphooligosaccharide--protein glycotransferase (EC 2.4.99.18). Genes: ENSZLMG00000005520.1 (A0A8D2P262), ENSZLMG00000014259.1 (A0A8D2PWC8)
  a di-trans,poly-cis-dolichyl diphosphooligosaccharide + L-asparaginyl-[protein] = N(4)-(oligosaccharide-(1->4)-N-acetyl-beta-D-glucosaminyl-(1->4)-N-acetyl-beta-D-glucosaminyl)-L-asparaginyl-[protein] + a di-trans,poly-cis-dolichyl diphosphate + H(+) [RHEA:22980]
Member: galactosylgalactosylxylosylprotein 3-beta-glucuronosyltransferase (EC 2.4.1.135). Genes: ENSZLMG00000004682.1 (A0A8D2P659), ENSZLMG00000001894.1 (A0A8D2QLQ5), ENSZLMG00000006564.1 (A0A8D2QQG5)
  3-O-(beta-D-galactosyl-(1->3)-beta-D-galactosyl-(1->4)-beta-D-xylosyl)-L-seryl-[protein] + UDP-alpha-D-glucuronate = 3-O-(beta-D-GlcA-(1->3)-beta-D-Gal-(1->3)-beta-D-Gal-(1->4)-beta-D-Xyl)-L-seryl-[protein] + UDP + H(+) [RHEA:24168]
Member: GDP-Man:Man2GlcNAc2-PP-dolichol alpha-1,6-mannosyltransferase (EC 2.4.1.257); GDP-Man:Man1GlcNAc2-PP-dolichol alpha-1,3-mannosyltransferase (EC 2.4.1.132). Genes: ENSZLMG00000013606.1 (A0A8D2Q019)
  an alpha-D-Man-(1->3)-beta-D-Man-(1->4)-beta-D-GlcNAc-(1->4)-alpha-D-GlcNAc-diphospho-di-trans,poly-cis-dolichol + GDP-alpha-D-mannose = an alpha-D-Man-(1->3)-[alpha-D-Man-(1->6)]-beta-D-Man-(1->4)-beta-D-GlcNAc-(1->4)-alpha-D-GlcNAc-diphospho-di-trans,poly-cis-dolichol + GDP + H(+) [RHEA:29519]
  a beta-D-Man-(1->4)-beta-D-GlcNAc-(1->4)-alpha-D-GlcNAc-diphospho-di-trans,poly-cis-dolichol + GDP-alpha-D-mannose = an alpha-D-Man-(1->3)-beta-D-Man-(1->4)-beta-D-GlcNAc-(1->4)-alpha-D-GlcNAc-diphospho-di-trans,poly-cis-dolichol + GDP + H(+) [RHEA:29515]
Member: GDP-Man:Man3GlcNAc2-PP-dolichol alpha-1,2-mannosyltransferase (EC 2.4.1.131). Genes: ENSZLMG00000010284.1 (A0A8D2PI10)
  an alpha-D-Man-(1->3)-[alpha-D-Man-(1->6)]-beta-D-Man-(1->4)-beta-D-GlcNAc-(1->4)-alpha-D-GlcNAc-diphospho-di-trans,poly-cis-dolichol + 2 GDP-alpha-D-mannose = an alpha-D-Man-(1->2)-alpha-D-Man-(1->2)-alpha-D-Man-(1->3)-[alpha-D-Man-(1->6)]-beta-D-Man-(1->4)-beta-D-GlcNAc-(1->4)-alpha-D-GlcNAc-diphospho-di-trans,poly-cis-dolichol + 2 GDP + 2 H(+) [RHEA:29523]
Member: dolichyl-P-Man:Man5GlcNAc2-PP-dolichol alpha-1,3-mannosyltransferase (EC 2.4.1.258). Genes: ENSZLMG00000012768.1 (A0A8D2PS12)
  an alpha-D-Man-(1->2)-alpha-D-Man-(1->2)-alpha-D-Man-(1->3)-[alpha-D-Man-(1->6)]-beta-D-Man-(1->4)-beta-D-GlcNAc-(1->4)-alpha-D-GlcNAc-diphospho-di-trans,poly-cis-dolichol + a di-trans,poly-cis-dolichyl beta-D-mannosyl phosphate = an alpha-D-Man-(1->2)-alpha-D-Man-(1->2)-alpha-D-Man-(1->3)-[alpha-D-Man-(1->3)-alpha-D-Man-(1->6)]-beta-D-Man-(1->4)-beta-D-GlcNAc-(1->4)-alpha-D-GlcNAc-diphospho-di-trans,poly-cis-dolichol + a di-trans,poly-cis-dolichyl phosphate + H(+) [RHEA:29527]
Member: dolichyl-P-Man:Man7GlcNAc2-PP-dolichol alpha-1,6-mannosyltransferase (EC 2.4.1.260). Genes: ENSZLMG00000007906.1 (A0A8D2QQZ9)
  an alpha-D-Man-(1->2)-alpha-D-Man-(1->2)-alpha-D-Man-(1->3)-[alpha-D-Man-(1->2)-alpha-D-Man-(1->3)-alpha-D-Man-(1->6)]-beta-D-Man-(1->4)-beta-D-GlcNAc-(1->4)-alpha-D-GlcNAc-diphospho-di-trans,poly-cis-dolichol + a di-trans,poly-cis-dolichyl beta-D-mannosyl phosphate = an alpha-D-Man-(1->2)-alpha-D-Man-(1->2)-alpha-D-Man-(1->3)-[alpha-D-Man-(1->2)-alpha-D-Man-(1->3)-[alpha-D-Man-(1->6)]-alpha-D-Man-(1->6)]-beta-D-Man-(1->4)-beta-D-GlcNAc-(1->4)-alpha-D-GlcNAc-diphospho-di-trans,poly-cis-dolichol + a di-trans,poly-cis-dolichyl phosphate + H(+) [RHEA:29535]
Member: dolichyl-P-Glc:Man9GlcNAc2-PP-dolichol alpha-1,3-glucosyltransferase (EC 2.4.1.267). Genes: ENSZLMG00000006699.1 (A0A8D2P661)
  an alpha-D-Man-(1->2)-alpha-D-Man-(1->2)-alpha-D-Man-(1->3)-[alpha-D-Man-(1->2)-alpha-D-Man-(1->3)-[alpha-D-Man-(1->2)-alpha-D-Man-(1->6)]-alpha-D-Man-(1->6)]-beta-D-Man-(1->4)-beta-D-GlcNAc-(1->4)-alpha-D-GlcNAc-diphospho-di-trans,poly-cis-dolichol + a di-trans,poly-cis-dolichyl beta-D-glucosyl phosphate = an alpha-D-Glc-(1->3)-alpha-D-Man-(1->2)-alpha-D-Man-(1->2)-alpha-D-Man-(1->3)-[alpha-D-Man-(1->2)-alpha-D-Man-(1->3)-[alpha-D-Man-(1->2)-alpha-D-Man-(1->6)]-alpha-D-Man-(1->6)]-beta-D-Man-(1->4)-beta-D-GlcNAc-(1->4)-alpha-D-GlcNAc-diphospho-di-trans,poly-cis-dolichol + a di-trans,poly-cis-dolichyl phosphate + H(+) [RHEA:30635]
Member: glucosylceramide beta-1,4-galactosyltransferase (EC 2.4.1.274). Genes: ENSZLMG00000001017.1 (A0A8D2NK44), ENSZLMG00000010264.1 (A0A8D2PI54)
  a beta-D-glucosyl-(1<->1')-N-acylsphing-4-enine + UDP-alpha-D-galactose = a beta-D-Gal-(1->4)-beta-D-Glc-(1<->1)-Cer(d18:1(4E)) + UDP + H(+) [RHEA:31495]
Member: protein O-mannose beta-1,4-N-acetylglucosaminyltransferase (EC 2.4.1.312). Genes: ENSZLMG00000011883.1 (A0A8D2QTN7)
  3-O-(alpha-D-mannosyl)-L-threonyl-[protein] + UDP-N-acetyl-alpha-D-glucosamine = 3-O-(N-acetyl-beta-D-glucosaminyl-(1->4)-alpha-D-mannosyl)-L-threonyl-[protein] + UDP + H(+) [RHEA:37663]
Member: polypeptide N-acetylgalactosaminyltransferase (EC 2.4.1.41). Genes: ENSZLMG00000000848.1 (A0A8D2NQ00), ENSZLMG00000005091.1 (A0A8D2P5C7), ENSZLMG00000007391.1 (A0A8D2P7V1), ENSZLMG00000009097.1 (A0A8D2PDX2), ENSZLMG00000008620.1 (A0A8D2PHG0), ENSZLMG00000012155.1 (A0A8D2PP31), ENSZLMG00000012203.1 (A0A8D2PSQ9)
  L-threonyl-[protein] + UDP-N-acetyl-alpha-D-galactosamine = a 3-O-[N-acetyl-alpha-D-galactosaminyl]-L-threonyl-[protein] + UDP + H(+) [RHEA:52424]
  L-seryl-[protein] + UDP-N-acetyl-alpha-D-galactosamine = a 3-O-[N-acetyl-alpha-D-galactosaminyl]-L-seryl-[protein] + UDP + H(+) [RHEA:23956]
Member: ditrans,polycis-polyprenyl diphosphate synthase [(2E,6E)-farnesyl diphosphate specific] (EC 2.5.1.87). Genes: ENSZLMG00000000343.1 (A0A8D2NKQ6)
  n isopentenyl diphosphate + (2E,6E)-farnesyl diphosphate = a di-trans,poly-cis-polyprenyl diphosphate + n diphosphate [RHEA:53008]
Member: dolichyl-phosphate-mannose--protein mannosyltransferase (EC 2.4.1.109). Genes: ENSZLMG00000009510.1 (A0A8D2PFA2), ENSZLMG00000010681.1 (A0A8D2PP85)
  a di-trans,poly-cis-dolichyl beta-D-mannosyl phosphate + L-threonyl-[protein] = 3-O-(alpha-D-mannosyl)-L-threonyl-[protein] + a di-trans,poly-cis-dolichyl phosphate + H(+) [RHEA:53396]
  a di-trans,poly-cis-dolichyl beta-D-mannosyl phosphate + L-seryl-[protein] = 3-O-(alpha-D-mannosyl)-L-seryl-[protein] + a di-trans,poly-cis-dolichyl phosphate + H(+) [RHEA:17377]
Member: D-ribitol-5-phosphate cytidylyltransferase (EC 2.7.7.40). Genes: ENSZLMG00000009914.1 (A0A8D2PLN2)
  D-ribulose 5-phosphate + CTP + H(+) = CDP-D-ribulose + diphosphate [RHEA:53612]
  D-ribose 5-phosphate + CTP + H(+) = CDP-D-ribose + diphosphate [RHEA:53872]
  D-ribitol 5-phosphate + CTP + H(+) = CDP-L-ribitol + diphosphate [RHEA:12456]
Member. Genes: ENSZLMG00000006380.1 (A0A8D2P6D8)
  3-O-(alpha-D-mannosyl)-L-threonyl-[protein] + UDP-N-acetyl-alpha-D-glucosamine = 3-O-(N-acetyl-beta-D-glucosaminyl-(1->2)-alpha-D-mannosyl)-L-threonyl-[protein] + UDP + H(+) [RHEA:54128]
Member. Genes: ENSZLMG00000004512.1 (A0A8D2P3B2)
  an N-acetyl-alpha-neuraminyl-(2->3)-beta-D-galactosyl-(1->4)-N-acetyl-beta-D-glucosaminyl derivative + GDP-beta-L-fucose = an alpha-Neu5Ac-(2->3)-beta-D-Gal-(1->4)-[alpha-L-Fuc-(1->3)]-beta-D-GlcNAc derivative + GDP + H(+) [RHEA:56076]
Member: 4-galactosyl-N-acetylglucosaminide 3-alpha-L-fucosyltransferase (EC 2.4.1.152). Genes: ENSZLMG00000000692.1 (A0A8D2NIX4)
  an N-acetyl-alpha-neuraminyl-(2->3)-beta-D-galactosyl-(1->4)-N-acetyl-beta-D-glucosaminyl derivative + GDP-beta-L-fucose = an alpha-Neu5Ac-(2->3)-beta-D-Gal-(1->4)-[alpha-L-Fuc-(1->3)]-beta-D-GlcNAc derivative + GDP + H(+) [RHEA:56076]
  a beta-D-galactosyl-(1->4)-N-acetyl-beta-D-glucosaminyl derivative + GDP-beta-L-fucose = a beta-D-galactosyl-(1->4)-[alpha-L-fucosyl-(1->3)]-N-acetyl-beta-D-glucosaminyl derivative + GDP + H(+) [RHEA:14257]
  a neolactoside nLc4Cer + GDP-beta-L-fucose = a neolactoside III(3)-alpha-Fuc-nLc4Cer + GDP + H(+) [RHEA:48376]
  an alpha-Neu5Ac-(2->3)-beta-D-Gal-(1->4)-beta-D-GlcNAc-(1->3)-beta-D-Gal-(1->4)-beta-D-GlcNAc derivative + GDP-beta-L-fucose = an alpha-Neu5Ac-(2->3)-beta-D-Gal-(1->4)-beta-D-GlcNAc-(1->3)-beta-D-Gal-(1->4)-[alpha-L-Fuc-(1->3)]-beta-D-GlcNAc derivative + GDP + H(+) [RHEA:68044]
  alpha-N-glycoloylneuraminosyl-(2->3)-beta-D-galactosyl-(1->4)-N-acetyl-beta-D-glucosaminyl-(1->3)-beta-D-galactosyl-(1->4)-N-acetyl-beta-D-glucosaminyl-(1->3)-beta-D-galactosyl-(1->4)-beta-D-glucosyl-(1<->1')-ceramide + GDP-beta-L-fucose = alpha-N-glycoloylneuraminosyl-(2->3)-beta-D-galactosyl-(1->4)-N-acetyl-beta-D-glucosaminyl-(1->3)-beta-D-galactosyl-(1->4)-[alpha-L-fucosyl-(1->3)]-N-acetyl-beta-D-glucosaminyl-(1->3)-beta-D-galactosyl-(1->4)-beta-D-glucosyl-(1<->1')-ceramide + GDP + H(+) [RHEA:48388]
  beta-D-Gal-(1->4)-beta-D-GlcNAc-(1->3)-beta-D-Gal-(1->4)-D-Glc + GDP-beta-L-fucose = beta-D-Gal-(1->4)-[alpha-L-Fuc-(1->3)]-beta-D-GlcNAc-(1->3)-beta-D-Gal-(1->4)-D-Glc + GDP + H(+) [RHEA:77187]
  alpha-D-galactosyl-(1->3)-beta-D-galactosyl-(1->4)-N-acetyl-beta-D-glucosaminyl-(1->3)-beta-D-galactosyl-(1->4)-beta-D-glucosyl-(1<->1')-ceramide + GDP-beta-L-fucose = a neolactoside IV(3)-alpha-Gal,III(3)-alpha-Fuc-nLc4Cer + GDP + H(+) [RHEA:48380]
  an alpha-L-Fuc-(1->2)-beta-D-Gal-(1->4)-beta-D-GlcNAc derivative + GDP-beta-L-fucose = an alpha-L-Fuc-(1->2)-beta-D-Gal-(1->4)-[alpha-L-Fuc-(1->3)]-beta-D-GlcNAc derivative + GDP + H(+) [RHEA:77191]
Member. Genes: ENSZLMG00000004809.1 (A0A8D2P5R3), ENSZLMG00000010994.1 (A0A8D2PKZ1)
  N(4)-(alpha-D-Man-(1->2)-alpha-D-Man-(1->2)-alpha-D-Man-(1->3)-[alpha-D-Man-(1->2)-alpha-D-Man-(1->3)-[alpha-D-Man-(1->2)-alpha-D-Man-(1->6)]-alpha-D-Man-(1->6)]-beta-D-Man-(1->4)-beta-D-GlcNAc-(1->4)-beta-D-GlcNAc)-L-asparaginyl-[protein] (N-glucan mannose isomer 9A1,2,3B1,2,3) + UDP-alpha-D-glucose = N(4)-(alpha-D-Glc-(1->3)-alpha-D-Man-(1->2)-alpha-D-Man-(1->2)-alpha-D-Man-(1->3)-[alpha-D-Man-(1->2)-alpha-D-Man-(1->3)-[alpha-D-Man-(1->2)-alpha-D-Man-(1->6)]-alpha-D-Man-(1->6)]-beta-D-Man-(1->4)-beta-D-GlcNAc-(1->4)-beta-D-GlcNAc)-L-asparaginyl-[protein] + UDP + H(+) [RHEA:61304]
Member: peptide-O-fucosyltransferase (EC 2.4.1.221). Genes: ENSZLMG00000014644.1 (A0A8D2Q1I2)
  L-seryl-[protein] + GDP-beta-L-fucose = 3-O-(alpha-L-fucosyl)-L-seryl-[protein] + GDP + H(+) [RHEA:63644]
  L-threonyl-[protein] + GDP-beta-L-fucose = 3-O-(alpha-L-fucosyl)-L-threonyl-[protein] + GDP + H(+) [RHEA:70491]
Member: peptide-O-fucosyltransferase (EC 2.4.1.221). Genes: ENSZLMG00000006891.1 (A0A8D2P7F0)
  L-threonyl-[protein] + GDP-beta-L-fucose = 3-O-(alpha-L-fucosyl)-L-threonyl-[protein] + GDP + H(+) [RHEA:70491]
  L-seryl-[protein] + GDP-beta-L-fucose = 3-O-(alpha-L-fucosyl)-L-seryl-[protein] + GDP + H(+) [RHEA:63644]
Member: peptide-O-fucosyltransferase (EC 2.4.1.221); 4-galactosyl-N-acetylglucosaminide 3-alpha-L-fucosyltransferase (EC 2.4.1.152). Genes: ENSZLMG00000003589.1 (A0A8D2NUU4)
  L-threonyl-[protein] + GDP-beta-L-fucose = 3-O-(alpha-L-fucosyl)-L-threonyl-[protein] + GDP + H(+) [RHEA:70491]
  L-seryl-[protein] + GDP-beta-L-fucose = 3-O-(alpha-L-fucosyl)-L-seryl-[protein] + GDP + H(+) [RHEA:63644]
  an N-acetyl-alpha-neuraminyl-(2->3)-beta-D-galactosyl-(1->4)-N-acetyl-beta-D-glucosaminyl derivative + GDP-beta-L-fucose = an alpha-Neu5Ac-(2->3)-beta-D-Gal-(1->4)-[alpha-L-Fuc-(1->3)]-beta-D-GlcNAc derivative + GDP + H(+) [RHEA:56076]
  a beta-D-galactosyl-(1->4)-N-acetyl-beta-D-glucosaminyl derivative + GDP-beta-L-fucose = a beta-D-galactosyl-(1->4)-[alpha-L-fucosyl-(1->3)]-N-acetyl-beta-D-glucosaminyl derivative + GDP + H(+) [RHEA:14257]
  an alpha-Neu5Ac-(2->3)-beta-D-Gal-(1->4)-beta-D-GlcNAc-(1->3)-beta-D-Gal-(1->4)-beta-D-GlcNAc derivative + GDP-beta-L-fucose = an alpha-Neu5Ac-(2->3)-beta-D-Gal-(1->4)-beta-D-GlcNAc-(1->3)-beta-D-Gal-(1->4)-[alpha-L-Fuc-(1->3)]-beta-D-GlcNAc derivative + GDP + H(+) [RHEA:68044]
Member: polyprenal reductase (EC 1.3.1.94); 3-oxo-5alpha-steroid 4-dehydrogenase (NADP(+)) (EC 1.3.1.22). Genes: ENSZLMG00000013058.1 (A0A8D2PSU4)
  a di-trans,poly-cis-dolichal + NADP(+) = a di-trans,poly-cis-polyprenal + NADPH + H(+) [RHEA:80727]
  17beta-hydroxy-5alpha-androstan-3-one + NADP(+) = testosterone + NADPH + H(+) [RHEA:50820]
  a 3-oxo-5alpha-steroid + NADP(+) = a 3-oxo-Delta(4)-steroid + NADPH + H(+) [RHEA:54384]
  androst-4-ene-3,17-dione + NADPH + H(+) = 5alpha-androstan-3,17-dione + NADP(+) [RHEA:50816]
Other members. Genes: ENSZLMG00000000531.1 (A0A8D2NJZ9), ENSZLMG00000000882.1 (A0A8D2NMM3), ENSZLMG00000000030.1 (A0A8D2NQF1), ENSZLMG00000001018.1 (A0A8D2NQK0), ENSZLMG00000002525.1 (A0A8D2NRC5), ENSZLMG00000002210.1 (A0A8D2NTL5), ENSZLMG00000002039.1 (A0A8D2NU88), ENSZLMG00000004808.1 (A0A8D2NYM7), ENSZLMG00000004684.1 (A0A8D2NZG9), ENSZLMG00000004397.1 (A0A8D2P0R8), ENSZLMG00000006219.1 (A0A8D2P6Q4), ENSZLMG00000007257.1 (A0A8D2P7D5), ENSZLMG00000006273.1 (A0A8D2P9G0), ENSZLMG00000008478.1 (A0A8D2PBR0), ENSZLMG00000008680.1 (A0A8D2PFK9), ENSZLMG00000010611.1 (A0A8D2PIZ9), ENSZLMG00000011239.1 (A0A8D2PL13), ENSZLMG00000011068.1 (A0A8D2PNQ7), ENSZLMG00000012974.1 (A0A8D2PRP1), ENSZLMG00000012203.1 (A0A8D2PRV3), ENSZLMG00000013177.1 (A0A8D2PSF7), ENSZLMG00000013245.1 (A0A8D2PXL1), ENSZLMG00000013227.1 (A0A8D2PXM3), ENSZLMG00000014611.1 (A0A8D2Q0S1), ENSZLMG00000000425.1 (A0A8D2QLB2), ENSZLMG00000002653.1 (A0A8D2QMV1), ENSZLMG00000005765.1 (A0A8D2QPW9)
